7,8-dihydroneopterin triphosphate biosynthesis in Laetiporus sulphureus 93-53

Class: Cofactor biosynthesis. Proteins placed by automatic annotation (unreviewed entries).

Other members. Genes: LAESUDRAFT_638915 (A0A165I9Z0)
